Organism: Streptococcus pneumoniae TIGR4
Source: SPNE170187Cyc 17.0 (computationally predicted pathway/genome database)

Steps:
1. H2O + L-arginine => H+ + ammonia + L-citrulline (EC 3.5.3.6)
   enzyme: arginine deiminase, encoded by SP_2148; located in cytoplasm
2. H+ + L-citrulline + phosphate <=> L-ornithine + carbamoyl-phosphate (EC 2.1.3.3)
   enzyme: ornithine carbamoyltransferase, encoded by SP_2150; located in cytoplasm
3. H+ + carbamoyl-phosphate + ADP => ammonia + CO2 + ATP (EC 2.7.2.2)
   enzyme: carbamate kinase, encoded by SP_2151; located in cytoplasm

Genes (3): SP_2148, SP_2150, SP_2151

Pathway name: arginine degradation V (arginine deiminase pathway)

Identifier: ARGDEGRAD-PWY
Synonyms: arginine dihydrolase pathway; arginine deiminase degradation
Pathway class: Arginine Degradation
Sub-pathways: citrulline degradation
Evidence: computational
